Protein biosynthesis > ribosome biogenesis > large ribosomal subunit (LSU) > LSU processome > 60S ribosomal subunit cytoplasmic maturation > maturation factor (NSA2)
Sorghum bicolor, MapMan bin assignment (PLAZA 5.0)

Identifier: 17.1.2.2.3.3
Parent bin: Protein biosynthesis > ribosome biogenesis > large ribosomal subunit (LSU) > LSU processome > 60S ribosomal subunit cytoplasmic maturation

Genes assigned to this bin (1):
- LOC8078535 (ribosome biogenesis protein NSA2 homolog)
